One subsystem of EMBL GEMs Nitrosomonas communis Nm2, a genome-scale metabolic model of Nitrosomonas communis Nm2: 13 reactions and 15 genes.
The model file names no subsystems; reactions are grouped by the subsystem or pathway that their identifiers have in BiGG, VMH, KEGG or MetaCyc, so a group may be only a fragment of its pathway.

reaction | equation | compartment | EC | gene rule | PMID
Homoserine O trans acetylase | Acetyl-CoA + L-Homoserine <=> CoA + O Acetyl L homoserine | cytosol | 2.3.1.31 | WP_046850894.1 or (WP_046850265.1 and WP_046850266.1) | -
Metb1 | L-Cysteine + O Acetyl L homoserine => Acetate + L-Cystathionine + H+ | cytosol | 2.5.1.48 | - | -
Cystathionine b-lyase | L-Cystathionine + H2O => L-Homocysteine + Ammonium + Pyruvate | cytosol | 4.4.1.8 | WP_046850326.1 | -
Adenosylhomocysteinase | S-Adenosyl-L-homocysteine + H2O <=> Adenosine + L-Homocysteine | cytosol | 3.3.1.1 | WP_046849510.1 | -
Methionine synthase | 5-Methyltetrahydrofolate + L-Homocysteine => H+ + L-Methionine + 5,6,7,8-Tetrahydrofolate | cytosol | 2.1.1.13 | WP_046849399.1 or WP_046850530.1 | -
Methionine adenosyltransferase | ATP + H2O + L-Methionine => S-Adenosyl-L-methionine + Phosphate + Diphosphate | cytosol | 2.5.1.6 | WP_046849509.1 or WP_046850880.1 | -
Cytosine 5 methyltransferase | S-Adenosyl-L-methionine + Cytosine <=> S-Adenosyl-L-homocysteine + H+ + 5-Methylcytosine | cytosol | 2.1.1.37 | - | -
S-adenosylhomocysteine nucleosidase | S-Adenosyl-L-homocysteine + H2O => Adenine + S-Ribosyl-L-homocysteine | cytosol | 3.2.2.9 | WP_082110538.1 | -
Methionine oxidation (spontaneous) | Hydrogen peroxide + L-Methionine => H2O + L-Methionine Sulfoxide | cytosol | - | none (spontaneous) | -
L-methionine-S-oxide reductase | L-Methionine Sulfoxide + Reduced thioredoxin => H2O + L-Methionine + Oxidized thioredoxin | cytosol | 1.8.4.14 | WP_046851366.1 or (WP_046850251.1 and WP_082110320.1) or (WP_046851125.1 and WP_082110320.1) | -
Methionine oxidation 2 (spontaneous) | Hydrogen peroxide + L-Methionine => H2O + L-methionine-R-sulfoxide | cytosol | - | none (spontaneous) | -
L-methionine-R-sulfoxide reductase | L-methionine-R-sulfoxide + Reduced thioredoxin => H2O + L-Methionine + Oxidized thioredoxin | cytosol | 1.8.4.14 | WP_046851366.1 or WP_046851591.1 or (WP_046850251.1 and WP_046851366.1) or (WP_046851125.1 and WP_046851366.1) | -
METS | 5-Methyltetrahydrofolate + L-Homocysteine => L-Methionine + 5,6,7,8-Tetrahydrofolate | cytosol | 2.1.1.13 | WP_046849399.1 or WP_046850530.1 | -

Genes: WP_046849510.1, WP_082110538.1, WP_046850326.1, WP_046850894.1, WP_046850265.1, WP_046850266.1, WP_046849509.1, WP_046850880.1, WP_046849399.1, WP_046850530.1, WP_046851366.1, WP_046850251.1, WP_082110320.1, WP_046851125.1, WP_046851591.1

Subsystem: Methionine Metabolism